Polypeptide chain elongation in Jiangella alkaliphila

Class: Protein biosynthesis. Proteins placed by automatic annotation (unreviewed entries).

Other members. Genes: efp (SAMN04488563_4747, A0A1H2L1N4)
